TLN2: predicted functional interactions
Reactome functional interaction network. Organism: Homo sapiens.

- TLN2 has a predicted functional interaction (classifier score) with ITGB2 (0.91), ITGB5 (0.91), PIP5K1C (0.91), RAC2 (0.91).